POLR2L
Organism: Homo sapiens

Predicted complexes listed under this subunit:
1. POLR2M, POLR2L, RPAP1 [hu.MAP3]
2. POLR2L, POLR2M, RPAP1 [hu.MAP3]
3. POLR1A, POLR1D, POLR2L, POLR1F, POLR1B, RRN3 [hu.MAP]
4. POLR1A, POLR1D, POLR2L, POLR1F, POLR1B, RRN3 [hu.MAP]
5. MED19, MED14, MED6, POLR2L, MED27, MED8, MED30, MED10, MED18, MED28, MED20, MED4, MED11, MED16, POLR3H [Compleat, NetworkBlast]